One subsystem of EMBL GEMs Luteipulveratus halotolerans C296001, a genome-scale metabolic model of Luteipulveratus halotolerans C296001: 52 reactions and 16 genes.
The model file names no subsystems; reactions are grouped by the subsystem or pathway that their identifiers have in BiGG, VMH, KEGG or MetaCyc, so a group may be only a fragment of its pathway.

1. 2-acyl-glycerophospho-ethanolamine acyltransferase (n-C12:0)
   2-Acyl-sn-glycero-3-phosphoethanolamine (n-C12:0) + ATP + Dodecanoate (n-C12:0) → AMP + Phosphatidylethanolamine (didodecanoyl, n-C12:0) + Diphosphate  (cytosol)
   Genes: WP_050669260.1 or WP_050670042.1

2. 2-acyl-glycerophospho-ethanolamine acyltransferase (n-C14:0)
   2-Acyl-sn-glycero-3-phosphoethanolamine (n-C14:0) + ATP + Tetradecanoate (n-C14:0) → AMP + Phosphatidylethanolamine (ditetradecanoyl, n-C14:0) + Diphosphate  (cytosol)
   Genes: WP_050669260.1 or WP_050670042.1

3. 2-acyl-glycerophospho-ethanolamine acyltransferase (n-C14:1)
   2-Acyl-sn-glycero-3-phosphoethanolamine (n-C14:1) + ATP + Tetradecenoate (n-C14:1) → AMP + Phosphatidylethanolamine (ditetradec-7-enoyl, n-C14:1) + Diphosphate  (cytosol)
   Genes: WP_050669260.1 or WP_050670042.1

4. 2-acyl-glycerophospho-glycerol acyltransferase (n-C12:0)
   2-Acyl-sn-glycero-3-phosphoglycerol (n-C12:0) + ATP + Dodecanoate (n-C12:0) → AMP + Phosphatidylglycerol (didodecanoyl, n-C12:0) + Diphosphate  (cytosol)
   Genes: WP_050669260.1 or WP_050670042.1

5. 2-acyl-glycerophospho-glycerol acyltransferase (n-C14:0)
   2-Acyl-sn-glycero-3-phosphoglycerol (n-C14:0) + ATP + Tetradecanoate (n-C14:0) → AMP + Phosphatidylglycerol (ditetradecanoyl, n-C14:0) + Diphosphate  (cytosol)
   Genes: WP_050669260.1 or WP_050670042.1

6. 2-acyl-glycerophospho-glycerol acyltransferase (n-C14:1)
   2-Acyl-sn-glycero-3-phosphoglycerol (n-C14:1) + ATP + Tetradecenoate (n-C14:1) → AMP + Phosphatidylglycerol (ditetradec-7-enoyl, n-C14:1) + Diphosphate  (cytosol)
   Genes: WP_050669260.1 or WP_050670042.1

7. Glycerophosphodiester phosphodiesterase (Glycerophosphoethanolamine), EC 3.1.4.46
   Sn-Glycero-3-phosphoethanolamine + H2O → Ethanolamine + Glycerol 3-phosphate + H+  (cytosol)
   Genes: WP_050669327.1 or WP_050669757.1 or WP_050670283.1 or WP_050671528.1

8. Glycerol-3-phosphate acyltransferase (C16:0), EC 2.3.1.15
   Glycerol 3-phosphate + Palmitoyl-ACP (n-C16:0ACP) → 1-hexadecanoyl-sn-glycerol 3-phosphate + Acyl carrier protein  (cytosol)

9. 1-hexadecanoyl-sn-glycerol 3-phosphate O-acyltransferase (n-C16:0), EC 2.3.1.51
   1-hexadecanoyl-sn-glycerol 3-phosphate + Palmitoyl-ACP (n-C16:0ACP) → Acyl carrier protein + 1,2-dihexadecanoyl-sn-glycerol 3-phosphate  (cytosol)
   Genes: WP_050669472.1 or WP_071606315.1

10. CDP-diacylglycerol synthetase (n-C16:0), EC 2.7.7.41
   CTP + H+ + 1,2-dihexadecanoyl-sn-glycerol 3-phosphate → CDP-1,2-dihexadecanoylglycerol + Diphosphate  (cytosol)
   Genes: WP_071606352.1

11. CDPPT160
   CDP-1,2-dihexadecanoylglycerol + Myo-Inositol → CMP + H+ + Phosphatidyl 1D myo inositol  (cytosol)
   Genes: WP_050669499.1

12. Phosphatidylglycerol synthase (n-C16:0), EC 2.7.8.5
   CDP-1,2-dihexadecanoylglycerol + Glycerol 3-phosphate → CMP + H+ + Phosphatidylglycerophosphate (dihexadecanoyl, n-C16:0)  (cytosol)
   Genes: WP_050669075.1 or WP_082221202.1

13. Phosphatidate phosphatase (n-C16:0), EC 3.1.3.4
   H2O + 1,2-dihexadecanoyl-sn-glycerol 3-phosphate → 1,2-Diacyl-sn-glycerol (dihexadecanoyl, n-C16:0) + Phosphate  (cytosol)
   Genes: WP_050671446.1

14. Diacylglycerol kinase (n-C16:0), EC 2.7.1.107
   1,2-Diacyl-sn-glycerol (dihexadecanoyl, n-C16:0) + ATP → ADP + H+ + 1,2-dihexadecanoyl-sn-glycerol 3-phosphate  (cytosol)
   Genes: WP_050671450.1

15. Glycerol-3-phosphate acyltransferase (C16:1), EC 2.3.1.15
   Glycerol 3-phosphate + Cis-hexadec-9-enoyl-[acyl-carrier protein] (n-C16:1) → 1-hexadec-9-enoyl-sn-glycerol 3-phosphate + Acyl carrier protein  (cytosol)

16. 1-hexadec-7-enoyl-sn-glycerol 3-phosphate O-acyltransferase (n-C16:1), EC 2.3.1.51
   1-hexadec-9-enoyl-sn-glycerol 3-phosphate + Cis-hexadec-9-enoyl-[acyl-carrier protein] (n-C16:1) → Acyl carrier protein + 1,2-dihexadec-9-enoyl-sn-glycerol 3-phosphate  (cytosol)
   Genes: WP_050669472.1

17. Glycerol-3-phosphate acyltransferase (C18:0), EC 2.3.1.15
   Glycerol 3-phosphate + Octadecanoyl-ACP (n-C18:0ACP) → 1-octadecanoyl-sn-glycerol 3-phosphate + Acyl carrier protein  (cytosol)

18. 1-octadecanoyl-sn-glycerol 3-phosphate O-acyltransferase (n-C18:0), EC 2.3.1.51
   1-octadecanoyl-sn-glycerol 3-phosphate + Octadecanoyl-ACP (n-C18:0ACP) → Acyl carrier protein + 1,2-dioctadecanoyl-sn-glycerol 3-phosphate  (cytosol)
   Genes: WP_050669472.1

19. Glycerol-3-phosphate acyltransferase (C18:1), EC 2.3.1.15
   Glycerol 3-phosphate + Cis-octadec-11-enoyl-[acyl-carrier protein] (n-C18:1) → 1-octadec-11-enoyl-sn-glycerol 3-phosphate + Acyl carrier protein  (cytosol)

20. 1-octadec-7-enoyl-sn-glycerol 3-phosphate O-acyltransferase (n-C18:1), EC 2.3.1.51
   1-octadec-11-enoyl-sn-glycerol 3-phosphate + Cis-octadec-11-enoyl-[acyl-carrier protein] (n-C18:1) → Acyl carrier protein + 1,2-dioctadec-11-enoyl-sn-glycerol 3-phosphate  (cytosol)
   Genes: WP_050669472.1

21. Glycerol-3-phosphate dehydrogenase (NAD), EC 1.1.1.94
   Glycerol 3-phosphate + NAD+ ⇌ Dihydroxyacetone phosphate + H+ + NADH  (cytosol)
   Genes: WP_050668217.1 or WP_050669998.1

22. Lysophospholipase L2 (2-acylglycerophosphotidate, n-C16:1)
   2-hexadec-9-enoyl-sn-glycerol 3-phosphate + H2O → Glycerol 3-phosphate + 2 H+ + Hexadecenoate (n-C16:1)  (cytosol)

23. 2-acyl-glycerophospho-ethanolamine acyltransferase (n-C16:1)
   2-Acyl-sn-glycero-3-phosphoethanolamine (n-C16:1) + ATP + Hexadecenoate (n-C16:1) → AMP + Phosphatidylethanolamine (dihexadec-9enoyl, n-C16:1) + Diphosphate  (cytosol)
   Genes: WP_050669260.1 or WP_050670042.1

24. 2-acyl-glycerophospho-glycerol acyltransferase (n-C16:1)
   2-Acyl-sn-glycero-3-phosphoglycerol (n-C16:1) + ATP + Hexadecenoate (n-C16:1) → AMP + Phosphatidylglycerol (dihexadec-9-enoyl, n-C16:1) + Diphosphate  (cytosol)
   Genes: WP_050669260.1 or WP_050670042.1

25. Lysophospholipase L2 (2-acylglycerophosphotidate, n-C18:0), EC 3.1.1.5
   2-octadecanoyl-sn-glycerol 3-phosphate + H2O → Glycerol 3-phosphate + 2 H+ + Octadecanoate (n-C18:0)  (cytosol)

26. 2-acyl-glycerophospho-ethanolamine acyltransferase (n-C18:0), EC 2.3.1.40
   2-Acyl-sn-glycero-3-phosphoethanolamine (n-C18:0) + ATP + Octadecanoate (n-C18:0) → AMP + Phosphatidylethanolamine (dioctadecanoyl, n-C18:0) + Diphosphate  (cytosol)
   Genes: WP_050669260.1 or WP_050670042.1

27. 2-acyl-glycerophospho-glycerol acyltransferase (n-C18:0)
   2-Acyl-sn-glycero-3-phosphoglycerol (n-C18:0) + ATP + Octadecanoate (n-C18:0) → AMP + Phosphatidylglycerol (dioctadecanoyl, n-C18:0) + Diphosphate  (cytosol)
   Genes: WP_050669260.1 or WP_050670042.1

28. Lysophospholipase L2 (2-acylglycerophosphotidate, n-C18:1)
   2-octadec-11-enoyl-sn-glycerol 3-phosphate + H2O → Glycerol 3-phosphate + 2 H+ + Octadecenoate (n-C18:1)  (cytosol)

29. 2-acyl-glycerophospho-ethanolamine acyltransferase (n-C18:1)
   2-Acyl-sn-glycero-3-phosphoethanolamine (n-C18:1) + ATP + Octadecenoate (n-C18:1) → AMP + Phosphatidylethanolamine (dioctadec-11-enoyl, n-C18:1) + Diphosphate  (cytosol)
   Genes: WP_050669260.1 or WP_050670042.1

30. 2-acyl-glycerophospho-glycerol acyltransferase (n-C18:1)
   2-Acyl-sn-glycero-3-phosphoglycerol (n-C18:1) + ATP + Octadecenoate (n-C18:1) → AMP + Phosphatidylglycerol (dioctadec-11-enoyl, n-C18:1) + Diphosphate  (cytosol)
   Genes: WP_050669260.1 or WP_050670042.1

31. Lysophospholipase L2 (2-acylglycerophosphoglycerol, n-C16:0)
   2-Acyl-sn-glycero-3-phosphoglycerol (n-C16:0) + H2O → Glycerophosphoglycerol + H+ + Hexadecanoate (n-C16:0)  (cytosol)

32. Glycerophosphodiester phosphodiesterase (Glycerophosphoglycerol), EC 3.1.4.46
   Glycerophosphoglycerol + H2O → Glycerol + Glycerol 3-phosphate + H+  (cytosol)
   Genes: WP_050670283.1

33. 2-acyl-glycerophospho-ethanolamine acyltransferase (n-C16:0), EC 2.3.1.40
   2-Acyl-sn-glycero-3-phosphoethanolamine (n-C16:0) + ATP + Hexadecanoate (n-C16:0) → AMP + Phosphatidylethanolamine (dihexadecanoyl, n-C16:0) + Diphosphate  (cytosol)
   Genes: WP_050669260.1 or WP_050670042.1

34. 2-acyl-glycerophospho-glycerol acyltransferase (n-C16:0)
   2-Acyl-sn-glycero-3-phosphoglycerol (n-C16:0) + ATP + Hexadecanoate (n-C16:0) → AMP + Phosphatidylglycerol (dihexadecanoyl, n-C16:0) + Diphosphate  (cytosol)
   Genes: WP_050669260.1 or WP_050670042.1

35. Phosphatidylglycerol phosphate phosphatase (periplasm, n-C16:0), EC 3.1.3.27
   H2O + Phosphatidylglycerophosphate (dihexadecanoyl, n-C16:0) → Phosphatidylglycerol (dihexadecanoyl, n-C16:0) + Phosphate  (periplasm)

36. Phospholipase A1 (phosphatidylglycerol, n-C16:0) (periplasm)
   H2O + Phosphatidylglycerol (dihexadecanoyl, n-C16:0) → 2-Acyl-sn-glycero-3-phosphoglycerol (n-C16:0) + H+ + Hexadecanoate (n-C16:0)  (periplasm)

37. Phospholipase A1 (phosphatidate, n-C16:1) (periplasm)
   H2O + 1,2-dihexadec-9-enoyl-sn-glycerol 3-phosphate → 2-hexadec-9-enoyl-sn-glycerol 3-phosphate + Hexadecenoate (n-C16:1)  (periplasm)

38. Phospholipase A1 (phosphatidate, n-C18:0) (periplasm), EC 3.1.1.32
   H2O + 1,2-dioctadecanoyl-sn-glycerol 3-phosphate → 2-octadecanoyl-sn-glycerol 3-phosphate + Octadecanoate (n-C18:0)  (periplasm)

39. Phospholipase A1 (phosphatidate, n-C18:1) (periplasm)
   H2O + 1,2-dioctadec-11-enoyl-sn-glycerol 3-phosphate → 2-octadec-11-enoyl-sn-glycerol 3-phosphate + Octadecenoate (n-C18:1)  (periplasm)

40. Phospholipase A1 (phosphatidylethanolamine, n-C12:0) (periplasm)
   H2O + Phosphatidylethanolamine (didodecanoyl, n-C12:0) → 2-Acyl-sn-glycero-3-phosphoethanolamine (n-C12:0) + Dodecanoate (n-C12:0) + H+  (periplasm)

41. Phospholipase A1 (phosphatidylethanolamine, n-C14:0) (periplasm)
   H2O + Phosphatidylethanolamine (ditetradecanoyl, n-C14:0) → 2-Acyl-sn-glycero-3-phosphoethanolamine (n-C14:0) + H+ + Tetradecanoate (n-C14:0)  (periplasm)

42. Phospholipase A1 (phosphatidylethanolamine, n-C14:1) (periplasm)
   H2O + Phosphatidylethanolamine (ditetradec-7-enoyl, n-C14:1) → 2-Acyl-sn-glycero-3-phosphoethanolamine (n-C14:1) + H+ + Tetradecenoate (n-C14:1)  (periplasm)

43. Phospholipase A1 (phosphatidylethanolamine, n-C16:0) (periplasm), EC 3.1.1.32
   H2O + Phosphatidylethanolamine (dihexadecanoyl, n-C16:0) → 2-Acyl-sn-glycero-3-phosphoethanolamine (n-C16:0) + H+ + Hexadecanoate (n-C16:0)  (periplasm)

44. Phospholipase A1 (phosphatidylethanolamine, n-C16:1) (periplasm)
   H2O + Phosphatidylethanolamine (dihexadec-9enoyl, n-C16:1) → 2-Acyl-sn-glycero-3-phosphoethanolamine (n-C16:1) + H+ + Hexadecenoate (n-C16:1)  (periplasm)

45. Phospholipase A1 (phosphatidylethanolamine, n-C18:0) (periplasm), EC 3.1.1.32
   H2O + Phosphatidylethanolamine (dioctadecanoyl, n-C18:0) → 2-Acyl-sn-glycero-3-phosphoethanolamine (n-C18:0) + H+ + Octadecanoate (n-C18:0)  (periplasm)

46. Phospholipase A1 (phosphatidylethanolamine, n-C18:1) (periplasm)
   H2O + Phosphatidylethanolamine (dioctadec-11-enoyl, n-C18:1) → 2-Acyl-sn-glycero-3-phosphoethanolamine (n-C18:1) + H+ + Octadecenoate (n-C18:1)  (periplasm)

47. Phospholipase A1 (phosphatidylglycerol, n-C12:0) (periplasm)
   H2O + Phosphatidylglycerol (didodecanoyl, n-C12:0) → 2-Acyl-sn-glycero-3-phosphoglycerol (n-C12:0) + Dodecanoate (n-C12:0) + H+  (periplasm)

48. Phospholipase A1 (phosphatidylglycerol, n-C14:0) (periplasm)
   H2O + Phosphatidylglycerol (ditetradecanoyl, n-C14:0) → 2-Acyl-sn-glycero-3-phosphoglycerol (n-C14:0) + H+ + Tetradecanoate (n-C14:0)  (periplasm)

49. Phospholipase A1 (phosphatidylglycerol, n-C14:1) (periplasm)
   H2O + Phosphatidylglycerol (ditetradec-7-enoyl, n-C14:1) → 2-Acyl-sn-glycero-3-phosphoglycerol (n-C14:1) + H+ + Tetradecenoate (n-C14:1)  (periplasm)

50. Phospholipase A1 (phosphatidylglycerol, n-C16:1) (periplasm)
   H2O + Phosphatidylglycerol (dihexadec-9-enoyl, n-C16:1) → 2-Acyl-sn-glycero-3-phosphoglycerol (n-C16:1) + H+ + Hexadecenoate (n-C16:1)  (periplasm)

51. Phospholipase A1 (phosphatidylglycerol, n-C18:0) (periplasm)
   H2O + Phosphatidylglycerol (dioctadecanoyl, n-C18:0) → 2-Acyl-sn-glycero-3-phosphoglycerol (n-C18:0) + H+ + Octadecanoate (n-C18:0)  (periplasm)

52. Phospholipase A1 (phosphatidylglycerol, n-C18:1) (periplasm)
   H2O + Phosphatidylglycerol (dioctadec-11-enoyl, n-C18:1) → 2-Acyl-sn-glycero-3-phosphoglycerol (n-C18:1) + H+ + Octadecenoate (n-C18:1)  (periplasm)

Genes: WP_050669260.1, WP_050670042.1, WP_050669472.1, WP_071606315.1, WP_050669499.1, WP_050671450.1, WP_071606352.1, WP_050668217.1, WP_050669998.1, WP_050669327.1, WP_050669757.1, WP_050670283.1, WP_050671528.1, WP_050671446.1, WP_050669075.1, WP_082221202.1

Subsystem: Glycerophospholipid metabolism